Carbohydrate-active enzymes of one genome, by CAZy family (locus or protein name [GenBank protein]).
Glycoside Hydrolases (GH) in 28 proteins; GlycosylTransferases (GT) in 20 proteins; Polysaccharide Lyases (PL) in 2 proteins; Carbohydrate Esterases (CE) in 2 proteins; Carbohydrate-Binding Modules (CBM) in 12 proteins

GH1 (7): ANG_0612 [BAN61082.1]; ANG_0435 [BAN60905.1]; ANG_0452 [BAN60922.1]; ANG_0786 [BAN61256.1]; ANG_0463 (fragment) [BAN60933.1]; ANG_0464 (fragment) [BAN60934.1]; ANG_1628 [BAN62098.1]
GH2 (1): ANG_0781 [BAN61251.1]
GH8 (1): ANG_0553 [BAN61023.1]
GH13 (2): ANG_1187 [BAN61657.1]; ANG_1741 [BAN62211.1]
GH23 (1): ANG_1083 [BAN61553.1]
GH25 (3): ANG_0855 [BAN61325.1]; ANG_0862 (fragment) [BAN61332.1]; ANG_1282 (fragment) [BAN61752.1]
GH32 (1): ANG_0603 [BAN61073.1]
GH35 (1): ANG_0062 [BAN60532.1]
GH73 (1): ANG_1420 [BAN61890.1]
GH77 (1): ANG_0194 [BAN60664.1]
GH88 (1): ANG_0565 [BAN61035.1]
GH170 (1): ANG_0037 [BAN60507.1]
GHnc (1): ANG_0966 [BAN61436.1]
GT2 (5): ANG_1536 [BAN62006.1]; ANG_1531 [BAN62001.1]; ANG_1528 [BAN61998.1]; ANG_1525 [BAN61995.1]; ANG_0472 [BAN60942.1]
GT4 (5): ANG_1515 [BAN61985.1]; ANG_0503 [BAN60973.1]; ANG_1529 [BAN61999.1]; ANG_1516 [BAN61986.1]; ANG_1533 [BAN62003.1]
GT5 (1): ANG_1569 [BAN62039.1]
GT8 (1): ANG_0669 [BAN61139.1]
GT28 (1): ANG_1759 [BAN62229.1]
GT35 (2): ANG_0195 [BAN60665.1]; ANG_1568 [BAN62038.1]
GT51 (3): ANG_0004 [BAN60474.1]; ANG_1822 [BAN62292.1]; ANG_2054 [BAN62524.1]
GT119 (2): ANG_0856 [BAN61326.1]; ANG_1595 [BAN62065.1]
PL12 (1): ANG_0570 [BAN61040.1]
CE4 (1): ANG_1464 [BAN61934.1]
CE9 (1): ANG_1882 [BAN62352.1]
CBM32+GH20 (1): ANG_0782 [BAN61252.1]
CBM41+CBM41+CBM48+GH13 (1): ANG_0493 [BAN60963.1]
CBM41+CBM48+GH13 (1): ANG_1039 [BAN61509.1]
CBM48+GH13 (1): ANG_1572 [BAN62042.1]
CBM50 (1): ANG_0140 [BAN60610.1]
CBM50+CBM50 (1): ANG_1281 [BAN61751.1]
CBM50+GHnc (1): ANG_0134 [BAN60604.1]
CBM68+CBM48+GH13 (1): ANG_0188 [BAN60658.1]
CBM70+PL8 (1): ANG_0558 [BAN61028.1]

Together, these records describe Streptococcus anginosus subsp. whileyi MAS624.